Fructose and mannose metabolism in Muribaculaceae bacterium sp5 (metagenomic species pangenome msp_0476)
Subsystem of Gut microbiome atlas model msp_0476, a genome-scale metabolic model of Muribaculaceae bacterium sp5 (metagenomic species pangenome msp_0476). It holds 6 reactions.
The model file names no subsystems; reactions are grouped by the subsystem or pathway that their identifiers have in BiGG, VMH, KEGG or MetaCyc, so a group may be only a fragment of its pathway.

- D-mannose-6-phosphate <=> D-Mannose1-phosphate in the cytosol. D-Mannose 6-phosphate 1,6-phosphomutase (EC 5.4.2.8), no gene assigned.
- GTP + D-Mannose1-phosphate <=> PPi + GDP-mannose in the cytosol. GTP:alpha-D-mannose-1-phosphate guanylyltransferase (EC 2.7.7.13), no gene assigned.
- GDP-mannose => H2O + GDP-4-dehydro-D-rhamnose in the cytosol. GDPmannose 4,6-hydro-lyase (EC 4.2.1.47), no gene assigned.
- NADPH + H+ + GDP-4-dehydro-D-rhamnose => NADP + GDP-L-fucose in the cytosol. GDP-L-fucose:NADP+ 4-oxidoreductase (3,5-epimerizing) (EC 1.1.1.271), no gene assigned.
- D-fructose-1-phosphate => Glycerone-phosphate + D-Glyceraldehyde in the cytosol. D-Fructose 1-phosphate D-glyceraldehyde-3-phosphate-lyase (EC 4.1.2.13), no gene assigned.
- NAD + L-Fucose <=> NADH + H+ + L-Fucono-1,5-lactone in the cytosol. L-fucose:NAD+ 1-oxidoreductase (EC 1.1.1.122), no gene assigned.